Glycolysis in Propionispora hippei DSM 15287

Class: Carbohydrate degradation. Proteins placed by automatic annotation (unreviewed entries).

Sub-pathway: D-glyceraldehyde 3-phosphate and glycerone phosphate from D-glucose
Step 1 of 4: hexokinase (EC 2.7.1.1). Genes: SAMN02745170_01193 (A0A1M6EHB7), SAMN02745170_02435 (A0A1M6IYT4)
  D-fructose + ATP = D-fructose 6-phosphate + ADP + H(+) [RHEA:16125]
Step 2 of 4: glucose-6-phosphate isomerase (EC 5.3.1.9). Genes: pgi (SAMN02745170_02736, A0A1M6K130), SAMN02745170_03133 (A0A1M6LJ46)
  alpha-D-glucose 6-phosphate = beta-D-fructose 6-phosphate [RHEA:11816]
Step 3 of 4: diphosphate--fructose-6-phosphate 1-phosphotransferase (EC 2.7.1.90). Genes: pfp (SAMN02745170_03260, A0A1M6LYR1)
  beta-D-fructose 6-phosphate + diphosphate = beta-D-fructose 1,6-bisphosphate + phosphate + H(+) [RHEA:13613]
Step 3 of 4: 6-phosphofructokinase (EC 2.7.1.11). Genes: pfkA (SAMN02745170_00155, A0A1M6AGN6)
  beta-D-fructose 6-phosphate + ATP = beta-D-fructose 1,6-bisphosphate + ADP + H(+) [RHEA:16109]

Sub-pathway: D-glyceraldehyde 3-phosphate from glycerone phosphate
Step 1 of 1: triose-phosphate isomerase (EC 5.3.1.1). Genes: tpiA (SAMN02745170_01519, A0A1M6FQ29), SAMN02745170_02118 (A0A1M6HY11)
  D-glyceraldehyde 3-phosphate = dihydroxyacetone phosphate [RHEA:18585]

Sub-pathway: pyruvate from D-glyceraldehyde 3-phosphate
Step 2 of 5: phosphoglycerate kinase (EC 2.7.2.3). Genes: pgk (SAMN02745170_01518, A0A1M6FPZ6)
  (2R)-3-phosphoglycerate + ATP = (2R)-3-phospho-glyceroyl phosphate + ADP [RHEA:14801]
Step 3 of 5: phosphoglycerate mutase (2,3-diphosphoglycerate-dependent) (EC 5.4.2.11); phosphoglycerate mutase (2,3-diphosphoglycerate-independent) (EC 5.4.2.12). Genes: gpmI (SAMN02745170_01520, A0A1M6FQ04), gpmA (SAMN02745170_02245, A0A1M6IA10)
  (2R)-2-phosphoglycerate = (2R)-3-phosphoglycerate [RHEA:15901]
Step 4 of 5: phosphopyruvate hydratase (EC 4.2.1.11). Genes: eno (SAMN02745170_01521, A0A1M6FQ69), eno (SAMN02745170_03810, A0A1M6NM27)
  (2R)-2-phosphoglycerate = phosphoenolpyruvate + H2O [RHEA:10164]
Step 5 of 5: pyruvate kinase (EC 2.7.1.40). Genes: SAMN02745170_02690 (A0A1M6JVE4)
  pyruvate + ATP = phosphoenolpyruvate + ADP + H(+) [RHEA:18157]
